Lipoteichoic acid biosynthesis in Enterococcus caccae ATCC BAA-1240

Class: Cell wall biogenesis. Proteins placed by automatic annotation (unreviewed entries).

Member: D-alanine--[D-alanyl-carrier protein] ligase (EC 6.2.1.54). Genes: dltA (UC7_03216, R3TP17)
  holo-[D-alanyl-carrier protein] + D-alanine + ATP = D-alanyl-[D-alanyl-carrier protein] + AMP + diphosphate [RHEA:55132]
Other members. Genes: dltC (UC7_03214, R3W5C7), UC7_03215 (R3W5D7), UC7_03213 (R3WLR3)
